# DNA replication - Sphingobacterium bambusae
KEGG pathway sbam03030
Organism: Sphingobacterium bambusae (Prokaryotes > Bacteria > Bacteroidota > Sphingobacterium)
Projected from a reference pathway through KEGG orthologs, so not all of it need apply to this organism.
Only part of this genome's gene assignments is listed here.
Class: Genetic Information Processing > Replication and repair

A complex network of interacting proteins and enzymes is required for DNA replication. Generally, DNA replication follows a multistep enzymatic pathway. At the DNA replication fork, a DNA helicase (DnaB or MCM complex) precedes the DNA synthetic machinery and unwinds the duplex parental DNA in cooperation with the SSB or RPA. On the leading strand, replication occurs continuously in a 5 to 3 direction, whereas on the lagging strand, DNA replication occurs discontinuously by synthesis and joining of short Okazaki fragments. In prokaryotes, the leading strand replication apparatus consists of a DNA polymerase (pol III core), a sliding clamp (beta), and a clamp loader (gamma delta complex). The DNA primase (DnaG) is needed to form RNA primers. Normally, during replication of the lagging-strand DNA template, an RNA primer is removed either by an RNase H or by the 5 to 3 exonuclease activity of DNA pol I, and the DNA ligase joins the Okazaki fragments. In eukaryotes, three DNA polymerases (alpha, delta, and epsilon) have been identified. DNA primase forms a permanent complex with DNA polymerase alpha. PCNA and RFC function as a clamp and a clamp loader. FEN 1 and RNase H1 remove the RNA from the Okazaki fragments and DNA ligase I joins the DNA.

## Genes
ligA (SCB77_02640): DNA ligase (NAD+) [K01972; EC 6.5.1.2]
dnaB (SCB77_17890): replicative DNA helicase [K02314; EC 5.6.2.3]
dnaG (SCB77_08930): DNA primase [K02316; EC 2.7.7.101]
polA (SCB77_12400): DNA polymerase I [K02335; EC 2.7.7.7]
dnaE (SCB77_00480): DNA polymerase III subunit alpha [K02337; EC 2.7.7.7]
dnaE (SCB77_21155): DNA polymerase III subunit alpha [K02337; EC 2.7.7.7]
dnaN (SCB77_11595): DNA polymerase III subunit beta [K02338; EC 2.7.7.7]
holA (SCB77_06135): DNA polymerase III subunit delta [K02340; EC 2.7.7.7]
SCB77_12810: 3'-5' exonuclease [K02342; EC 2.7.7.7]
ssb (SCB77_13875): single-stranded DNA-binding protein [K03111]
rnhA (SCB77_19030): ribonuclease HI [K03469; EC 3.1.26.4]
